L-proline degradation into L-glutamate in Paenimyroides ummariense

Class: Amino-acid degradation. Proteins placed by automatic annotation (unreviewed entries).

Sub-pathway: L-glutamate from L-proline
Step 2 of 2: L-glutamate gamma-semialdehyde dehydrogenase (EC 1.2.1.88). Genes: SAMN05421741_11124 (A0A1I5BZ04)
  L-glutamate 5-semialdehyde + NAD(+) + H2O = L-glutamate + NADH + 2 H(+) [RHEA:30235]
